# Phytohormone action > abscisic acid > biosynthesis > neoxanthin biosynthesis cofactor (NXD1)

Organism: Anthoceros agrestis
Source: MapMan bin assignment (PLAZA 5.0)

Genes assigned to this bin (1):
- AagrBONN_evm.TU.Sc2ySwM_368.1764

Identifier: 11.1.1.3
Parent bin: Phytohormone action > abscisic acid > biosynthesis
